# Integrated stress response (ISR) signaling pathway - Neoasaia chiangmaiensis
KEGG pathway nch04156
Organism: Neoasaia chiangmaiensis (Prokaryotes > Bacteria > Alphaproteobacteria > Neoasaia)
Projected from a reference pathway through KEGG orthologs, so not all of it need apply to this organism.
Class: Cellular Processes > Cell growth and death

Genes:
- A0U93_13765: molecular chaperone HtpG [K04079]
- A0U93_02730: tRNA-Met [K14230]
- A0U93_05520: tRNA-Met [K14230]
- A0U93_09355: tRNA-Met [K14230]
- A0U93_09725: tRNA-Met [K14230]
- A0U93_11380: tRNA-Met [K14230]
- A0U93_15165: tRNA-Met [K14230]
- dnaK (A0U93_07280): molecular chaperone DnaK [K04043]
- groEL (A0U93_03390): molecular chaperone GroEL [K04077; EC 5.6.1.7]
